Organism: Homo sapiens
Evidence: text mining, prediction, high-throughput screens or automatic expansion of pathway diagrams; not curated as such by hand

Text-mined or predicted regulation:
KLF15 (Krueppel-like factor 15) induces transcription of [this gene product] [ExTRI; PMID 14960588]
NCOR1 (Nuclear receptor corepressor 1) induces transcription of [this gene product] [ExTRI; PMID 21179166]
NR4A1 (Nuclear receptor subfamily 4immunitygroup A member 1) induces transcription of [this gene product] [ExTRI; PMID 24885573]
PPARA (Peroxisome proliferator-activated receptor alpha) induces transcription of [this gene product] [ExTRI; PMID 21179166]
STAT3 (Signal transducer and activator of transcription 3) induces transcription of [this gene product] [ENCODE-proximal, ExTRI; PMID 16709597]
Transcription factors without a cited paper, each regulates transcription of [this gene product]: CTCF, EGR1, ESR1, PRDM14, TFAP2C [PAZAR, DoRothEA confidence D]; EP300 [ENCODE-distal, ENCODE-proximal]; FOXA1, JUND [ENCODE-proximal]

Target: DEPP1
Identifier: Q9NTK1
Protein name: Protein DEPP1